One subsystem of EMBL GEMs Runella zeae DSM 19591, a genome-scale metabolic model of Runella zeae DSM 19591: 124 reactions and 101 genes.
The model file names no subsystems; reactions are grouped by the subsystem or pathway that their identifiers have in BiGG, VMH, KEGG or MetaCyc, so a group may be only a fragment of its pathway.

reaction | equation | compartment | EC | gene rule | PMID
4-amino-4-deoxychorismate synthase | Chorismate + L-Glutamine => 4-amino-4-deoxychorismate + L-Glutamate | cytosol | 2.6.1.85 | WP_028663875.1 and WP_028664820.1 | -
4-aminobenzoate synthase | 4-amino-4-deoxychorismate => 4-Aminobenzoate + H+ + Pyruvate | cytosol | 4.1.3.38 | WP_028663758.1 or WP_028666771.1 | -
Dihydropteroate synthase | 4-Aminobenzoate + 6-hydroxymethyl-dihydropterin pyrophosphate => Dihydropteroate + Diphosphate | cytosol | 2.5.1.15 | WP_028667003.1 | -
Dihydrofolate synthase | ATP + Dihydropteroate + L-Glutamate => ADP + 7,8-Dihydrofolate + H+ + Phosphate | cytosol | 6.3.2.17 | - | -
Dihydrofolate reductase | 7,8-Dihydrofolate + H+ + NADPH <=> NADP+ + 5,6,7,8-Tetrahydrofolate | cytosol | 1.5.1.3 | WP_028665726.1 or WP_028667094.1 | -
1-deoxy-D-xylulose 5-phosphate synthase | Glyceraldehyde 3-phosphate + H+ + Pyruvate => CO2 + 1-deoxy-D-xylulose 5-phosphate | cytosol | 2.2.1.7 | WP_028667137.1 | -
1-deoxy-D-xylulose reductoisomerase | 1-deoxy-D-xylulose 5-phosphate + H+ + NADPH => 2-C-methyl-D-erythritol 4-phosphate + NADP+ | cytosol | 1.1.1.267 | WP_028668639.1 | -
2-C-methyl-D-erythritol 4-phosphate cytidylyltransferase | 2-C-methyl-D-erythritol 4-phosphate + CTP + H+ => 4-(cytidine 5'-diphospho)-2-C-methyl-D-erythritol + Diphosphate | cytosol | 2.7.7.60 | WP_028663626.1 | -
4-(cytidine 5'-diphospho)-2-C-methyl-D-erythritol kinase | 4-(cytidine 5'-diphospho)-2-C-methyl-D-erythritol + ATP => 2-phospho-4-(cytidine 5'-diphospho)-2-C-methyl-D-erythritol + ADP + H+ | cytosol | 2.7.1.148 | WP_028666827.1 | -
2-C-methyl-D-erythritol 2,4-cyclodiphosphate synthase | 2-phospho-4-(cytidine 5'-diphospho)-2-C-methyl-D-erythritol => 2-C-methyl-D-erythritol 2,4-cyclodiphosphate + CMP | cytosol | 4.6.1.12 | WP_028665974.1 | -
2C-methyl-D-erythritol 2,4 cyclodiphosphate dehydratase | 2-C-methyl-D-erythritol 2,4-cyclodiphosphate + NADH => 1-hydroxy-2-methyl-2-(E)-butenyl 4-diphosphate + H2O + NAD+ | cytosol | - | - | -
1-hydroxy-2-methyl-2-(E)-butenyl 4-diphosphate reductase (dmpp) | H+ + 1-hydroxy-2-methyl-2-(E)-butenyl 4-diphosphate + NADH => Dimethylallyl diphosphate + H2O + NAD+ | cytosol | 1.17.1.2 | WP_028668386.1 | -
Dimethylallyltranstransferase | Dimethylallyl diphosphate + Isopentenyl diphosphate => Geranyl diphosphate + Diphosphate | cytosol | 2.5.1.1 | WP_028666479.1 or WP_028666780.1 | -
Geranyltranstransferase | Geranyl diphosphate + Isopentenyl diphosphate => Farnesyl diphosphate + Diphosphate | cytosol | 2.5.1.10 | WP_028666479.1 or WP_028666780.1 | -
Heme O synthase | Farnesyl diphosphate + H2O + Protoheme => Heme O + Diphosphate | cytosol | 2.5.1.- | WP_028668396.1 | -
Octaprenyl pyrophosphate synthase | Farnesyl diphosphate + 5 Isopentenyl diphosphate => All-trans-Octaprenyl diphosphate + 5 Diphosphate | cytosol | 2.5.1.90 | WP_028666479.1 | -
1,4-dihydroxy-2-naphthoate octaprenyltransferase | 1,4-Dihydroxy-2-naphthoate + All-trans-Octaprenyl diphosphate => 2-Demethylmenaquinone 8 + CO2 + H+ + Diphosphate | cytosol | - | WP_028663992.1 | -
S-adenosylmethione:2-demethylmenaquinone methyltransferase | 2-Demethylmenaquinone 8 + S-Adenosyl-L-methionine => S-Adenosyl-L-homocysteine + H+ + Menaquinone 8 | cytosol | - | WP_028663580.1 | -
1,4-dihydroxy-2-naphthoate octaprenyltransferase | 1,4-Dihydroxy-2-naphthoate + H+ + All-trans-Octaprenyl diphosphate => 2-Demethylmenaquinol 8 + CO2 + Diphosphate | cytosol | 2.5.1.74 | WP_028663992.1 | -
S-adenosylmethione:2-demthylmenaquinole methyltransferase (menaquinone 8) | 2-Demethylmenaquinol 8 + S-Adenosyl-L-methionine => S-Adenosyl-L-homocysteine + H+ + Menaquinol 8 | cytosol | 2.1.1.163 | WP_028663580.1 or WP_028664328.1 | -
Undecaprenyl diphosphate synthase | Farnesyl diphosphate + 8 Isopentenyl diphosphate => 8 Diphosphate + Undecaprenyl diphosphate | cytosol | 2.5.1, 2.5.1.31, 2.5.1. | WP_028663941.1 | -
1-hydroxy-2-methyl-2-(E)-butenyl 4-diphosphate reductase (ipdp) | H+ + 1-hydroxy-2-methyl-2-(E)-butenyl 4-diphosphate + NADH => H2O + Isopentenyl diphosphate + NAD+ | cytosol | 1.17.1.2 | WP_028668386.1 | -
Pyridoxine 5'-phosphate synthase | 1-deoxy-D-xylulose 5-phosphate + NAD+ + O-Phospho-4-hydroxy-L-threonine => CO2 + H+ + 2 H2O + NADH + Pyridoxine 5'-phosphate + Phosphate | cytosol | - | WP_028665484.1 or (WP_028664649.1 and WP_028665484.1) | -
Pyridoxine 5'-phosphate oxidase | O2 + Pyridoxine 5'-phosphate => Hydrogen peroxide + Pyridoxal 5'-phosphate | cytosol | 1.4.3.5 | WP_028667867.1 | -
D-alanine transaminase | D-Alanine + Pyridoxal 5'-phosphate => Pyridoxamine 5'-phosphate + Pyruvate | cytosol | - | WP_028663549.1 | -
Hypothetical enyme | H2O + Pyridoxamine 5'-phosphate => Phosphate + Pyridoxamine | cytosol | 3.1.3.74 | WP_028668683.1 | -
Pyridoxamine 5'-phosphate oxidase | H2O + O2 + Pyridoxamine 5'-phosphate => Hydrogen peroxide + Ammonium + Pyridoxal 5'-phosphate | cytosol | 1.4.3.5 | WP_028667867.1 | -
Alanine transaminase | L-Alanine + Pyridoxal 5'-phosphate => Pyridoxamine 5'-phosphate + Pyruvate | cytosol | - | WP_028663549.1 | -
Pyridoxal 5-phosphate phosphatase | H2O + Pyridoxal 5'-phosphate => Phosphate + Pyridoxal | cytosol | 3.1.3.74 | WP_028668683.1 | -
Pyridoxal kinase | ATP + Pyridoxal => ADP + H+ + Pyridoxal 5'-phosphate | cytosol | 2.7.1.35 | - | -
Pyridoxine 5-phosphate phosphatase | H2O + Pyridoxine 5'-phosphate => Phosphate + Pyridoxine | cytosol | 3.1.3.74 | WP_028668683.1 | -
Glutamyl-tRNA synthetase | ATP + L-Glutamate + TRNA (Glu) => AMP + L-Glutamyl-tRNA(Glu) + Diphosphate | cytosol | 6.1.1.24 | WP_028667345.1 | -
Glutamyl-tRNA reductase | L-Glutamyl-tRNA(Glu) + H+ + NADPH => L-Glutamate 1-semialdehyde + NADP+ + TRNA (Glu) | cytosol | 1.2.1.70 | WP_028663649.1 | -
Glutamate-1-semialdehyde aminotransferase | L-Glutamate 1-semialdehyde <=> 5-Amino-4-oxopentanoate | cytosol | 5.4.3.8 | WP_028665141.1 or WP_028668697.1 | -
Porphobilinogen synthase | 2 5-Amino-4-oxopentanoate => H+ + 2 H2O + Porphobilinogen | cytosol | 4.2.1.24 | WP_028663556.1 | -
Hydroxymethylbilane synthase | H2O + 4 Porphobilinogen => Hydroxymethylbilane + 4 Ammonium | cytosol | 4.3.1.8 | WP_037325816.1 | -
Uroporphyrinogen-III synthase | Hydroxymethylbilane => H2O + Uroporphyrinogen III | cytosol | 4.2.1.75 | WP_028663865.1 | -
Uroporphyrinogen methyltransferase | 2 S-Adenosyl-L-methionine + Uroporphyrinogen III => 2 S-Adenosyl-L-homocysteine + Dihydrosirohydrochlorin + H+ | cytosol | 2.1.1.107 | WP_028663865.1 or WP_028664064.1 | -
Sirohydrochlorin dehydrogenase (NAD) | Dihydrosirohydrochlorin + NAD+ => H+ + NADH + Sirohydrochlorin | cytosol | 1.3.1.76 | WP_028663865.1 or WP_028664064.1 | -
Sirohydrochlorin ferrochelatase | Fe2+ + Sirohydrochlorin => 3 H+ + Siroheme | cytosol | 4.99.1.4 | WP_028663865.1 or WP_028664064.1 | -
SHCHD3 | Dihydrosirohydrochlorin + NAD+ => H+ + NADH + Sirohydrochlorin 2 | cytosol | - | WP_028663865.1 | -
Uroporphyrinogen decarboxylase (uroporphyrinogen III) | 4 H+ + Uroporphyrinogen III => 4 CO2 + Coproporphyrinogen III | cytosol | 4.1.1.37 | WP_028663520.1 | -
Coproporphyrinogen oxidase (O2 required) | Coproporphyrinogen III + 2 H+ + O2 => 2 CO2 + 2 H2O + Protoporphyrinogen IX | cytosol | 1.3.3.3 | WP_028663630.1 or WP_028667879.1 | -
Protoporphyrinogen oxidase (aerobic) | 1.5 O2 + Protoporphyrinogen IX => 3 H2O + Protoporphyrin | cytosol | 1.3.3.4 | WP_028666860.1 or WP_028668367.1 | -
Ferrochelatase | Fe2+ + Protoporphyrin => 2 H+ + Protoheme | cytosol | 4.99.1.1 | WP_051211191.1 | -
Oxygen Independent coproporphyrinogen-III oxidase | 2 S-Adenosyl-L-methionine + Coproporphyrinogen III => 2 CO2 + 2 5'-Deoxyadenosine + 2 L-Methionine + Protoporphyrinogen IX | cytosol | 1.3.99.22 | WP_028665472.1 | -
5'-deoxyadenosine nuclosidase | 5'-Deoxyadenosine + H2O => 5'-deoxyribose + Adenine | cytosol | - | WP_028664333.1 | -
O-Phospho-4-hydroxy-L-threonine:2-oxoglutarate aminotransferase | L-Glutamate + 2-Oxo-3-hydroxy-4-phosphobutanoate <=> 2-Oxoglutarate + O-Phospho-4-hydroxy-L-threonine | cytosol | 2.6.1.52 | WP_028663755.1 | -
2-oxoglutarate decarboxylase | 2-Oxoglutarate + H+ + Thiamine diphosphate => CO2 + Succinate semialdehyde-thiamin diphosphate anion | cytosol | 4.1.1.71 | WP_028664613.1 | -
2-succinyl-6-hydroxy-2,4-cyclohexadiene 1-carboxylate synthase | Isochorismate + Succinate semialdehyde-thiamin diphosphate anion => 2-Succinyl-6-hydroxy-2,4-cyclohexadiene-1-carboxylate + Pyruvate + Thiamine diphosphate | cytosol | - | WP_028664613.1 | -
O-succinylbenzoate-CoA synthase | 2-Succinyl-6-hydroxy-2,4-cyclohexadiene-1-carboxylate => H2O + O-Succinylbenzoate | cytosol | 4.2.1.113 | WP_028665666.1 | -
O-succinylbenzoate-CoA ligase | ATP + CoA + O-Succinylbenzoate => AMP + Diphosphate + O-Succinylbenzoyl-CoA | cytosol | 6.2.1.26 | WP_037325823.1 | -
Naphthoate synthase | O-Succinylbenzoyl-CoA => CoA + 1,4-Dihydroxy-2-naphthoate | cytosol | 4.1.3.36 | WP_028664668.1 | -
4-Hydroxy-L-threonine synthase | H2O + O-Phospho-4-hydroxy-L-threonine => 4-Hydroxy-L-threonine + Phosphate | cytosol | 4.2.3.1 | WP_028664634.1 | -
4-Hydroxy-L-threonine kinase | 4-Hydroxy-L-threonine + ATP => ADP + H+ + O-Phospho-4-hydroxy-L-threonine | cytosol | 2.7.1 | - | -
Aspartate 1-decarboxylase | L-Aspartate + H+ => Beta-Alanine + CO2 | cytosol | 4.1.1.15 | WP_028667320.1 or WP_037327261.1 | -
Pantothenate synthase | Beta-Alanine + ATP + (R)-Pantoate => AMP + H+ + (R)-Pantothenate + Diphosphate | cytosol | 6.3.2.1 | WP_028667308.1 | -
Pantothenate kinase | ATP + (R)-Pantothenate => D-4'-Phosphopantothenate + ADP + H+ | cytosol | 2.7.1.33 | WP_028663748.1 or WP_028664476.1 or WP_028666345.1 | -
Phosphopantothenate-cysteine ligase | D-4'-Phosphopantothenate + CTP + L-Cysteine => N-((R)-4-Phosphopantothenoyl)-L-cysteine + CMP + H+ + Diphosphate | cytosol | 6.3.2.5 | WP_028666134.1 | -
Phosphopantothenoylcysteine decarboxylase | N-((R)-4-Phosphopantothenoyl)-L-cysteine + H+ => CO2 + Pantetheine 4'-phosphate | cytosol | 4.1.1.36 | WP_028666134.1 | -
Pantetheine-phosphate adenylyltransferase | ATP + H+ + Pantetheine 4'-phosphate => Dephospho-CoA + Diphosphate | cytosol | 2.7.7.3 | WP_037327526.1 | -
Dephospho-CoA kinase | ATP + Dephospho-CoA => ADP + CoA + H+ | cytosol | 2.7.1.24 | WP_028667732.1 | -
L-aspartate oxidase | L-Aspartate + O2 => H+ + Hydrogen peroxide + Iminoaspartate | cytosol | 1.4.3.16 | - | -
Quinolinate synthase | Dihydroxyacetone phosphate + Iminoaspartate => 2 H2O + Phosphate + Quinolinate | cytosol | 2.5.1.72 | WP_028668909.1 | -
Nicotinate-nucleotide diphosphorylase (carboxylating) | 2 H+ + 5-Phospho-alpha-D-ribose 1-diphosphate + Quinolinate => CO2 + Nicotinate D-ribonucleotide + Diphosphate | cytosol | 2.4.2.19 | WP_028668602.1 | -
Biotin synthase (ala-L producing) | L-Cysteine + Dethiobiotin => L-Alanine + Biotin + 2 H+ | cytosol | - | WP_028663710.1 | -
Biotin synthase | Dethiobiotin + 2 Sulfur <=> Biotin + Hydrogen sulfide | cytosol | 2.8.1.6 | - | -
Biotin synthase | S-Adenosyl-L-methionine + Dethiobiotin + Sulfur => Biotin + 5'-Deoxyadenosine + H+ + L-Methionine | cytosol | 2.8.1.6 | WP_028663710.1 | -
Cyclic pyranopterin monophosphate synthase | GTP + H2O => Cyclic pyranopterin monophosphate + Diphosphate | cytosol | 4.1.99.18 | - | -
Molybdopterin synthase | Cyclic pyranopterin monophosphate + Cu2+ + 2 MoaD Protein with thiocarboxylate => 5 H+ + 2 MoaD Protein with carboxylate + Molybdopterin | cytosol | - | - | -
Molybdopterin synthase sulfurylase | ATP + H+ + MoaD Protein with carboxylate => MoaD Protein with bound AMP + Diphosphate | cytosol | - | WP_028663977.1 | -
MoaD sulfuration (nadh, assumed) | IscS with bound sulfur + MoaD Protein with bound AMP + NADH => AMP + IscS sulfur acceptor protein + MoaD Protein with thiocarboxylate + NAD+ | cytosol | - | - | -
ISC Cysteine desulfuration | L-Cysteine + IscS sulfur acceptor protein => L-Alanine + IscS with bound sulfur | cytosol | - | WP_028663637.1 or WP_028665179.1 | -
Molybdopterin adenylyltransferase | ATP + H+ + Molybdopterin => Adenylated molybdopterin + Diphosphate | cytosol | 2.7.7.75 | WP_028665962.1 | -
Bis-molybdenum cofactor synthase | Molybdenum cofactor + Adenylated molybdopterin => AMP + Bis-molybdenum cofactor + Cu2+ | cytosol | - | WP_028663997.1 | -
Bis-molybdopterin guanine dinucleotide synthase (single GDP) | Bis-molybdenum cofactor + GTP + H+ => Bis-molybdopterin mono-guanine dinucleotide + Diphosphate | cytosol | - | WP_028667388.1 | -
Bis-molybdopterin guanine dinucleotide synthase | Bis-molybdopterin mono-guanine dinucleotide + GTP + H+ => Bis-molybdopterin guanine dinucleotide + Diphosphate | cytosol | - | WP_028667388.1 | -
Molybdenum cofactor synthase | 2 H+ + Molybdate + Adenylated molybdopterin => AMP + Cu2+ + H2O + Molybdenum cofactor | cytosol | - | WP_028663997.1 | -
3,4-Dihydroxy-2-butanone-4-phosphate synthase | D-Ribulose 5-phosphate => 3,4-dihydroxy-2-butanone 4-phosphate + Formate + H+ | cytosol | 4.1.99.12 | WP_028663740.1 | -
Riboflavin synthase | 4-(1-D-Ribitylamino)-5-aminouracil + 3,4-dihydroxy-2-butanone 4-phosphate => 6,7-Dimethyl-8-(1-D-ribityl)lumazine + 2 H2O + Phosphate | cytosol | 2.5.1.78 | WP_028664357.1 or WP_028664459.1 or (WP_028664357.1 and WP_028664459.1) | -
Riboflavin synthase | 2 6,7-Dimethyl-8-(1-D-ribityl)lumazine => 4-(1-D-Ribitylamino)-5-aminouracil + Riboflavin | cytosol | 2.5.1.9 | WP_028664459.1 or (WP_028664357.1 and WP_028664459.1) | -
Riboflavin kinase | ATP + Riboflavin => ADP + FMN + H+ | cytosol | 2.7.1.26 | WP_028666008.1 | -
FMN adenylyltransferase | ATP + FMN + H+ => FAD + Diphosphate | cytosol | 2.7.7.2 | WP_028666008.1 | -
FMN reductase | FMN + H+ + NADH => Reduced FMN + NAD+ | cytosol | 1.5.1.42 | WP_028663640.1 | -
Erythrose 4-phosphate dehydrogenase | D-Erythrose 4-phosphate + H2O + NAD+ <=> 4-Phospho-D-erythronate + 2 H+ + NADH | cytosol | 1.2.1.72 | - | -
Erythronate 4-phosphate (4per) dehydrogenase | 4-Phospho-D-erythronate + NAD+ <=> H+ + NADH + 2-Oxo-3-hydroxy-4-phosphobutanoate | cytosol | 1.1.1.290 | WP_028665485.1 | -
GDP diphosphokinase | ATP + GDP => AMP + H+ + Guanosine 3',5'-bis(diphosphate) | cytosol | 2.7.6.5 | WP_028666854.1 | -
Guanosine-3',5'-bis(diphosphate) 3'-diphosphatase | H2O + Guanosine 3',5'-bis(diphosphate) => GDP + Diphosphate | cytosol | 3.1.7.2 | WP_028664032.1 or WP_028666854.1 | -
Glutathione oxidoreductase | Oxidized glutathione + H+ + NADPH <=> 2 Reduced glutathione + NADP+ | cytosol | 1.8.1.7 | - | -
Formaldehyde glutathione ligase (spontaneous) | Formaldehyde + Reduced glutathione <=> Hydroxymethylglutathione | cytosol | 4.4.1.22 | none (spontaneous) | -
Formaldehyde dehydrogenase | Hydroxymethylglutathione + NAD+ <=> S-Formylglutathione + H+ + NADH | cytosol | 1.1.1, 1.1.1.284 | WP_037328271.1 | -
S-Formylglutathione hydralase | S-Formylglutathione + H2O => Formate + Reduced glutathione + H+ | cytosol | 3.1.2.12 | WP_028665867.1 or WP_028667651.1 | -
Glutathione hydralase (periplasmic) | Reduced glutathione + H2O => Cys-Gly + L-Glutamate | periplasm | 3.4.19, 3.4.19.13 | WP_028664488.1 | -
GTP cyclohydrolase I | GTP + H2O => 2-Amino-4-hydroxy-6-(erythro-1,2,3-trihydroxypropyl)dihydropteridine triphosphate + Formate + H+ | cytosol | 3.5.4.16 | WP_028668198.1 | -
Dihydroneopterin triphosphate pyrophosphatase | 2-Amino-4-hydroxy-6-(erythro-1,2,3-trihydroxypropyl)dihydropteridine triphosphate + H2O => Dihydroneopterin monophosphate + H+ + Diphosphate | cytosol | 3.6.1.67 | WP_028665477.1 or WP_028667354.1 or WP_051210687.1 | -
Dihydroneopterin monophosphate dephosphorylase | Dihydroneopterin monophosphate + H2O => Dihydroneopterin + Phosphate | cytosol | 3.6.1.- | WP_028665477.1 or WP_028667354.1 | -
Dihydroneopterin aldolase reversible | Dihydroneopterin <=> 6-hydroxymethyl dihydropterin + Glycolaldehyde | cytosol | 4.1.2.25 | WP_028667458.1 | -
6-hydroxymethyl-dihydropterin pyrophosphokinase | 6-hydroxymethyl dihydropterin + ATP => 6-hydroxymethyl-dihydropterin pyrophosphate + AMP + H+ | cytosol | 2.7.6.3 | WP_028668498.1 | -
GTP cyclohydrolase II (25drapp) | GTP + 3 H2O => 2,5-Diamino-6-(ribosylamino)-4-(3H)-pyrimidinone 5'-phosphate + Formate + 2 H+ + Diphosphate | cytosol | 3.5.4.25 | WP_028663740.1 | -
Diaminohydroxyphosphoribosylaminopryrimidine deaminase (25drapp) | 2,5-Diamino-6-(ribosylamino)-4-(3H)-pyrimidinone 5'-phosphate + H+ + H2O => 5-Amino-6-(5'-phosphoribosylamino)uracil + Ammonium | cytosol | 3.5.4.26 | WP_037328187.1 | -
5-amino-6-(5-phosphoribosylamino)uracil reductase | 5-Amino-6-(5'-phosphoribosylamino)uracil + H+ + NADPH => 5-Amino-6-(5'-phosphoribitylamino)uracil + NADP+ | cytosol | 1.1.1.193 | WP_037328187.1 or (WP_028664357.1 and WP_028664459.1) | -
Pyrimidine phosphatase | 5-Amino-6-(5'-phosphoribitylamino)uracil + H2O => 4-(1-D-Ribitylamino)-5-aminouracil + Phosphate | cytosol | 3.1.3.- | WP_028664357.1 and WP_028664459.1 | -
GTP diphosphokinase | ATP + GTP => AMP + Guanosine 3'-diphosphate 5'-triphosphate + H+ | cytosol | 2.7.6.5 | WP_028666854.1 | -
Guanosine 3'-diphosphate 5'-triphosphate 3'-diphosphatase | Guanosine 3'-diphosphate 5'-triphosphate + H2O => GTP + Diphosphate | cytosol | 3.1.7.2 | WP_028664032.1 or WP_028666854.1 | -
Guanosine-5'-triphosphate,3'-diphosphate diphosphatase | Guanosine 3'-diphosphate 5'-triphosphate + H2O => H+ + Phosphate + Guanosine 3',5'-bis(diphosphate) | cytosol | 3.6.1.40 | WP_028666712.1 | -
Isochorismate synthase | Chorismate <=> Isochorismate | cytosol | 5.4.4.2 | WP_028665432.1 | -
Lipoyl(octanoyl) transferase | H+ + Octanoyl-ACP (n-C8:0ACP) => Acyl carrier protein + Octanoate (protein bound) | cytosol | - | WP_028668108.1 | -
Lipoate synthase | [4Fe-4S] iron-sulfur cluster + 2 S-Adenosyl-L-methionine + H+ + NAD+ + Octanoate (protein bound) => [2Fe-2S] iron-sulfur cluster + 2 5'-Deoxyadenosine + 2 Fe2+ + Lipoate (protein bound) + 2 L-Methionine + NADH | cytosol | - | WP_028666439.1 | -
Biotin synthase | [2Fe-2S] iron-sulfur cluster + S-Adenosyl-L-methionine + Dethiobiotin => [2Fe-1S] desulfurated iron-sulfur cluster + Biotin + 5'-Deoxyadenosine + H+ + L-Methionine | cytosol | - | WP_028663710.1 | -
SUF [2Fe-2S] regeneration | [2Fe-1S] desulfurated iron-sulfur cluster + ATP + H2O + SufBCD scaffold complex + SufSE with bound sulfur => ADP + 5 H+ + Phosphate + SufBCD with bound [2Fe-2S] cluster + SufSE sulfur acceptor complex | cytosol | - | WP_028665640.1 and WP_028666051.1 and WP_028667938.1 and WP_028667939.1 and WP_037327004.1 | -
SUF [2Fe-2S] Synthesis II | ATP + FADH2 + 2 Fe2+ + H2O + SufBCD with bound [2Fe-2S] cluster + 2 SufSE with bound sulfur => ADP + FAD + 7 H+ + Phosphate + SufBCD with two bound [2Fe-2S] clusters + 2 SufSE sulfur acceptor complex | cytosol | - | - | -
SUF [4Fe-4S] Reduction | FADH2 + 2 H+ + SufBCD with two bound [2Fe-2S] clusters => FAD + SufBCD with bound [4Fe-4S] cluster | cytosol | - | WP_028665640.1 and WP_028667938.1 and WP_028667939.1 | -
SUF [4Fe-4S] Transfer | 4 H+ + SufBCD with bound [4Fe-4S] cluster => [4Fe-4S] iron-sulfur cluster + SufBCD scaffold complex | cytosol | - | - | -
SUF Cysteine desulfuration | L-Cysteine + SufSE sulfur acceptor complex => L-Alanine + SufSE with bound sulfur | cytosol | - | WP_028666051.1 and WP_037327004.1 | -
3-methyl-2-oxobutanoate hydroxymethyltransferase | 3-Methyl-2-oxobutanoate + H2O + 5,10-Methylenetetrahydrofolate => 2-Dehydropantoate + 5,6,7,8-Tetrahydrofolate | cytosol | 2.1.2.11 | WP_028667144.1 | -
2-dehydropantoate 2-reductase | 2-Dehydropantoate + H+ + NADPH => NADP+ + (R)-Pantoate | cytosol | 1.1.1.169 | - | -
NAD diphosphatase | H2O + NAD+ => AMP + 2 H+ + NMN | cytosol | 3.6.1.9 | WP_028666929.1 | -
Nicotinamide-nucleotide adenylyltransferase | ATP + H+ + NMN => NAD+ + Diphosphate | cytosol | 2.7.7.18 | WP_028668432.1 | -
NAD kinase | ATP + NAD+ => ADP + H+ + NADP+ | cytosol | 2.7.1.23 | WP_028663963.1 | -
NAD synthase (nh3) | ATP + Deamino-NAD+ + Ammonium => AMP + H+ + NAD+ + Diphosphate | cytosol | 6.3.1.5 | WP_028663873.1 | -
Nmn hydrolysis | H2O + NMN => Phosphate + N Ribosylnicotinamide C11H15N2O5 | extracellular space | 3.1.3.5 | WP_028666982.1 | -
Ribosylnicotinamide kinase | ATP + N Ribosylnicotinamide C11H15N2O5 => ADP + H+ + NMN | cytosol | 2.7.1.22 | WP_028664305.1 | -
Thiamine kinase | ATP + Thiamin => ADP + H+ + Thiamin monophosphate | cytosol | 2.7.1.89 | - | -
Thiamine-phosphate kinase | ATP + Thiamin monophosphate => ADP + Thiamine diphosphate | cytosol | 2.7.4.16 | WP_028664454.1 | -

Subsystem: Cofactor and Prosthetic Group Biosynthesis